Gut microbiome atlas model msp_0443: Porphyrin and chlorophyll metabolism
Organism: unclassified Parabacteroides (metagenomic species pangenome msp_0443)
39 reactions.
The model file names no subsystems; reactions are grouped by the subsystem or pathway that their identifiers have in BiGG, VMH, KEGG or MetaCyc, so a group may be only a fragment of its pathway.

- 2 5-Aminolevulinate => 2 H2O + H+ + Porphobilinogen in the cytosol. 5-Aminolevulinate hydro-lyase(adding 5-aminolevulinate and (EC 4.2.1.24), no gene assigned.
- H2O + 4 Porphobilinogen => 4 NH3 + Hydroxymethylbilane in the cytosol. Porphobilinogen ammonia-lyase (polymerizing) (EC 2.5.1.61, 4.3.1.8), no gene assigned.
- Hydroxymethylbilane <=> H2O + UroporphyrinogenIII in the cytosol. Hydroxymethylbilane hydro-lyase(cyclizing) (EC 4.2.1.75), no gene assigned.
- 2 S-Adenosyl-L-methionine + UroporphyrinogenIII <=> 2 S-Adenosyl-homocysteine + 2 H+ + Precorrin 2 in the cytosol. S-Adenosyl-L-methionine:uroporphyrin-III C-methyltransferase (EC 2.1.1.107), no gene assigned.
- S-Adenosyl-L-methionine + H+ + Precorrin 2 <=> S-Adenosyl-homocysteine + Precorrin 3A in the cytosol. S-Adenosyl-L-methionine:precorrin-4 C20-methyltransferase (EC 2.1.1.130), no gene assigned.
- 2 S-Adenosyl-L-methionine + Precorrin 6B <=> CO2 + 2 S-Adenosyl-homocysteine + 2 H+ + Precorrin 8 in the cytosol. S-Adenosyl-L-methionine:1-precorrin-6Y C5,15-methyltransferase (EC 2.1.1.132), no gene assigned.
- S-Adenosyl-L-methionine + Precorrin 3B <=> S-Adenosyl-homocysteine + 2 H+ + Precorrin 4 in the cytosol. S-Adenosyl-L-methionine:precorrin-3B C17-methyltransferase (EC 2.1.1.131), no gene assigned.
- S-Adenosyl-L-methionine + Precorrin 4 <=> S-Adenosyl-homocysteine + H+ + Precorrin 5 in the cytosol. S-adenosyl-L-methionine:precorrin-4 C11 methyltransferase (EC 2.1.1.133), no gene assigned.
- S-Adenosyl-L-methionine + Cobalt-precorrin 3 <=> S-Adenosyl-homocysteine + H+ + Cobalt-precorrin 4 in the cytosol. precorrin-3B C17-methyltransferase (EC 2.1.1.131), no gene assigned.
- S-Adenosyl-L-methionine + Cobalt-precorrin 4 <=> S-Adenosyl-homocysteine + Cobalt-precorrin 5 in the cytosol. cobalt-precorrin-4 methyltransferase (EC 2.1.1.133), no gene assigned.
- S-Adenosyl-homocysteine + H+ + Cobalt-precorrin 6 => S-Adenosyl-L-methionine + Cobalt-precorrin 5B in the cytosol. rxn07587 (EC 2.1.1.195), no gene assigned.
- 2 S-Adenosyl-L-methionine + CoproporphyrinogenIII <=> 2 CO2 + 2 L-Methionine + ProtoporphyrinogenIX + 2 5'-Deoxyadenosine in the cytosol. coproporphyrinogen-III:S-adenosyl-L-methionine (EC 1.3.99.22), no gene assigned.
- 3 O2 + 2 ProtoporphyrinogenIX => 6 H2O + 2 Protoporphyrin in the cytosol. Protoporphyrinogen-IX:oxygen oxidoreductase (EC 1.3.3.4), no gene assigned.
- Protoporphyrin + Fe2+ => Heme + 2 H+ in the cytosol. Protoporphyrin ferro-lyase (EC 4.99.1.1), no gene assigned.
- S-Adenosyl-L-methionine + Cobalt-precorrin 2 <=> S-Adenosyl-homocysteine + Cobalt-factor III in the cytosol. S-adenosyl-L-methionine:cobalt-factor-II C20-methyltransferase (EC 2.1.1.151), no gene assigned.
- H+ + Acetaldehyde + Cobalt-precorrin 5B => H2O + Cobalt-precorrin 5 in the cytosol. rxn07586 (EC 3.7.1.12), no gene assigned.
- 4 H+ + UroporphyrinogenIII <=> 4 CO2 + CoproporphyrinogenIII in the cytosol. Uroporphyrinogen-III carboxy-lyase (EC 4.1.1.37), no gene assigned.
- O2 + 4 H+ + 4 Fe2+ => 2 H2O + 4 fe3 in the cytosol. Fe(II):oxygen oxidoreductase (EC 1.16.3.1), no gene assigned.
- 5-Aminolevulinate <=> L-Glutamate1-semialdehyde in the cytosol. (S)-4-Amino-5-oxopentanoate 4,5-aminomutase (EC 5.4.3.8), no gene assigned.
- NADPH + H+ + L-Glutamyl-tRNA-Glu <=> NADP + L-Glutamate1-semialdehyde + tRNA-Glu in the cytosol. L-glutamate-semialdehyde: NADP+ (EC 1.2.1.70), no gene assigned.
- ATP + L-Glutamate + H+ + tRNA-Glu => PPi + AMP + L-Glutamyl-tRNA-Glu in the cytosol. L-Glutamate:tRNA(Glu) ligase (AMP-forming) (EC 6.1.1.17, 6.1.1.24), no gene assigned.
- Nicotinate ribonucleotide + Dimethylbenzimidazole <=> H+ + Niacin + alpha-Ribazole 5'-phosphate in the cytosol. Nicotinate-nucleotide:dimethylbenzimidazole (EC 2.4.2.21), no gene assigned.
- H2O + alpha-Ribazole 5'-phosphate => Phosphate + H+ + alpha-Ribazole in the cytosol. alpha-ribazole 5-phosphate phosphatase (EC 3.1.3.73), no gene assigned.
- alpha-Ribazole + Adenosylcobinamide-GDP <=> GMP + Calomide in the cytosol. Adenosylcobalamin 5'-phosphate synthase (EC 2.7.8.26), no gene assigned.
- ATP + Cbl <=> Calomide + Triphosphate in the cytosol. cob(I)alamin adenosyltransferase (EC 2.5.1.17), no gene assigned.
- Triphosphate + Adenosyl cobyrinate diamide => ATP + Cob(I)yrinate diamide in the cytosol. ATP:cob(I)yrinic acid-a,c-diamide Cobeta-adenosyltransferase (EC 2.5.1.17), no gene assigned.
- Triphosphate + Adenosyl cobinamide => ATP + Cobinamide in the cytosol. ATP:cobinamide Cobeta-adenosyltransferase (EC 2.5.1.17), no gene assigned.
- 4 H+ + UroporphyrinogenI <=> 4 CO2 + CoproporphyrinogenI in the cytosol. Uroporphyrinogen I carboxy-lyase (EC 4.1.1.37), no gene assigned.
- 4 H2O + 4 ATP + 4 L-Glutamine + Adenosyl cobyrinate diamide <=> 4 ADP + 4 Phosphate + 4 L-Glutamate + 4 H+ + Adenosylcobyric acid in the cytosol. adenosylcobyric acid synthase (glutamine-hydrolysing) (EC 6.3.5.10), no gene assigned.
- 2 H2O + 2 ATP + 2 L-Glutamine + Hydrogenobyrinate <=> 2 ADP + 2 Phosphate + 2 L-Glutamate + 2 H+ + Hydrogenobyrinate diamide in the cytosol. rxn06887 (EC 6.3.5.9), no gene assigned.
- 2 H2O + 2 ATP + 2 L-Glutamine + Cobyrinate <=> 2 ADP + 2 Phosphate + 2 L-Glutamate + 2 H+ + Cob(II)yrinate diamide in the cytosol. rxn06979 (EC 6.3.1.-), no gene assigned.
- H2O + ATP + Co2+ + Hydrogenobyrinate diamide <=> ADP + Phosphate + 2 H+ + Cob(II)yrinate diamide in the cytosol. cobaltochelatase (EC 6.6.1.2), no gene assigned.
- ATP + (R)-1-Aminopropan-2-yl phosphate + Adenosylcobyric acid <=> ADP + Phosphate + 2 H+ + Adenosyl cobinamide phosphate in the cytosol. adenosylcobyric acid:(R)-1-aminopropan-2-yl phosphate ligase (EC 6.3.1.10), no gene assigned.
- ADP + H+ + Adenosyl cobinamide phosphate => ATP + Adenosyl cobinamide in the cytosol. Adenosyl cobinamide kinase (EC 2.7.1.156), no gene assigned.
- ADP + Phosphate + H+ + Adenosyl cobinamide => ATP + 1-Aminopropan-2-ol + Adenosylcobyric acid in the cytosol. adenosylcobyric acid:(R)-1-aminopropan-2-ol ligase (ADP-forming) (EC 6.3.1.10), no gene assigned.
- GTP + H+ + Adenosyl cobinamide phosphate <=> PPi + Adenosylcobinamide-GDP in the cytosol. Adenosyl cobinamide phosphate guanyltransferase (EC 2.7.7.62), no gene assigned.
- GDP + H+ + Adenosyl cobinamide phosphate => GTP + Adenosyl cobinamide in the cytosol. rxn04413 (EC 2.7.1.156), no gene assigned.
- Cobalt-precorrin 2 => 2 H+ + Co2+ + Sirohydrochlorin in the cytosol. sirohydrochlorin cobalt-lyase (EC 4.99.1.3), no gene assigned.
- H+ + L-Threonine phosphate => CO2 + (R)-1-Aminopropan-2-yl phosphate in the cytosol. L-threonine-O-3-phosphate carboxy-lyase (EC 4.1.1.81), no gene assigned.